Cysteine and methionine metabolism - Citrus x clementina (clementine)
KEGG pathway cic00270
Organism: Citrus x clementina (clementine) (Eukaryotes > Plants > Eudicots > Rue family)
Genes are placed on KEGG's reference pathway by orthology. The organism may not use every step.
Class: Metabolism > Amino acid metabolism

Ethylene biosynthesis, methionine => ethylene (module M00368, complete in this genome)
1) L-Methionine => S-Adenosyl-L-methionine. Orthophosphate + Diphosphate + S-Adenosyl-L-methionine <=> ATP + L-Methionine + H2O (R00177, EC 2.5.1.6). Catalysed by S-adenosylmethionine synthetase: CICLE_v10020504mg, CICLE_v10005146mg, CICLE_v10028614mg, CICLE_v10011912mg.
2) S-Adenosyl-L-methionine => 1-Aminocyclopropane-1-carboxylate. S-Adenosyl-L-methionine <=> 1-Aminocyclopropane-1-carboxylate + 5'-Methylthioadenosine (R00179, EC 4.4.1.14). Catalysed by 1-aminocyclopropane-1-carboxylate synthase: CICLE_v10010572mg, CICLE_v10027248mg, CICLE_v10003248mg; 1-aminocyclopropane-1-carboxylate synthase 1/2/6: CICLE_v10019920mg, CICLE_v10019970mg.
3) 1-Aminocyclopropane-1-carboxylate => Ethylene. 1-Aminocyclopropane-1-carboxylate + Ascorbate + Oxygen <=> Ethylene + Cyanide ion + Dehydroascorbate + CO2 + 2 H2O (R07214, EC 1.14.17.4). Catalysed by aminocyclopropanecarboxylate oxidase: CICLE_v10001927mg, CICLE_v10015962mg, CICLE_v10008993mg, CICLE_v10015965mg.

Cysteine biosynthesis, serine => cysteine (module M00021, complete in this genome)
1) L-Serine <=> O-Acetyl-L-serine. L-Serine + Acetyl-CoA <=> O-Acetyl-L-serine + CoA (R00586, EC 2.3.1.30). Catalysed by serine O-acetyltransferase: CICLE_v10009063mg, CICLE_v10008523mg.
2) O-Acetyl-L-serine + Hydrogen sulfide => L-Cysteine. O-Acetyl-L-serine + Hydrogen sulfide <=> L-Cysteine + Acetate (R00897, EC 2.5.1.47). Catalysed by cysteine synthase: CICLE_v10020519mg, CICLE_v10003488mg, CICLE_v10005422mg, CICLE_v10008354mg, CICLE_v10002218mg, CICLE_v10001821mg, CICLE_v10001835mg, CICLE_v10001793mg, CICLE_v10003223mg; L-3-cyanoalanine synthase/ cysteine synthase: CICLE_v10020662mg.

Methionine salvage pathway (module M00034, partly present)
1) L-Methionine => S-Adenosyl-L-methionine. Reaction R00177 (CICLE_v10020504mg, CICLE_v10005146mg, CICLE_v10028614mg, CICLE_v10011912mg), as in step 1 of module M00368.
2) S-Adenosyl-L-methionine => S-Adenosylmethioninamine. S-Adenosyl-L-methionine + H+ <=> S-Adenosylmethioninamine + CO2 (R00178, EC 4.1.1.50). Catalysed by S-adenosylmethionine decarboxylase: CICLE_v10013866mg, CICLE_v10005303mg, CICLE_v10010502mg, CICLE_v10033607mg.
3) S-Adenosylmethioninamine => 5'-Methylthioadenosine. S-Adenosylmethioninamine + Putrescine <=> 5'-Methylthioadenosine + Spermidine (R01920, EC 2.5.1.16). Catalysed by spermidine synthase: CICLE_v10024359mg, CICLE_v10006705mg, CICLE_v10031988mg.
4) 5'-Methylthioadenosine => 5-Methylthio-D-ribose. Reaction R01401. No gene is listed for this step.
5) 5-Methylthio-D-ribose => S-Methyl-5-thio-D-ribose 1-phosphate. ATP + 5-Methylthio-D-ribose <=> ADP + S-Methyl-5-thio-D-ribose 1-phosphate (R04143, EC 2.7.1.100). Catalysed by 5-methylthioribose kinase: CICLE_v10028518mg.
6) S-Methyl-5-thio-D-ribose 1-phosphate <=> S-Methyl-5-thio-D-ribulose 1-phosphate (R04420, EC 5.3.1.23). Catalysed by methylthioribose-1-phosphate isomerase: CICLE_v10008682mg.
7) S-Methyl-5-thio-D-ribulose 1-phosphate => 2,3-Diketo-5-methylthiopentyl-1-phosphate. S-Methyl-5-thio-D-ribulose 1-phosphate <=> 2,3-Diketo-5-methylthiopentyl-1-phosphate + H2O (R07392, EC 4.2.1.109). Catalysed by methylthioribulose 1-phosphate dehydratase / enolase-phosphatase E1: CICLE_v10007808mg.
8) 2,3-Diketo-5-methylthiopentyl-1-phosphate => 2-Hydroxy-3-keto-5-methylthiopentenyl-1-phosphate. Reaction R07393. No gene is listed for this step.
9) 2-Hydroxy-3-keto-5-methylthiopentenyl-1-phosphate => 1,2-Dihydroxy-5-(methylthio)pent-1-en-3-one. Reaction R07394. No gene is listed for this step.
Alternative to steps 8-9: 2,3-Diketo-5-methylthiopentyl-1-phosphate => 1,2-Dihydroxy-5-(methylthio)pent-1-en-3-one. 2,3-Diketo-5-methylthiopentyl-1-phosphate + H2O <=> 1,2-Dihydroxy-5-(methylthio)pent-1-en-3-one + Orthophosphate (R07395, EC 3.1.3.77). Catalysed by methylthioribulose 1-phosphate dehydratase / enolase-phosphatase E1: CICLE_v10007808mg.
10) 1,2-Dihydroxy-5-(methylthio)pent-1-en-3-one => 4-Methylthio-2-oxobutanoic acid. 1,2-Dihydroxy-5-(methylthio)pent-1-en-3-one + Oxygen <=> 4-Methylthio-2-oxobutanoic acid + Formate (R07364, EC 1.13.11.54). Catalysed by 1,2-dihydroxy-3-keto-5-methylthiopentene dioxygenase: CICLE_v10006993mg, CICLE_v10005931mg.
11) 4-Methylthio-2-oxobutanoic acid => L-Methionine. 4-Methylthio-2-oxobutanoic acid + L-Glutamate <=> L-Methionine + 2-Oxoglutarate (R07396, EC 2.6.1.5). Catalysed by tyrosine aminotransferase: CICLE_v10015303mg, CICLE_v10015358mg, CICLE_v10015356mg, CICLE_v10017643mg, CICLE_v10008448mg, CICLE_v10015280mg, CICLE_v10015371mg. Alternatively: L-Glutamine + 4-Methylthio-2-oxobutanoic acid <=> 2-Oxoglutaramate + L-Methionine (R12507, EC 2.6.1.117). Catalysed by L-glutamine---4-(methylsulfanyl)-2-oxobutanoate aminotransferase: CICLE_v10001202mg.

Methionine biosynthesis, aspartate => homoserine => methionine (module M00017, partly present)
1) L-Aspartate => 4-Phospho-L-aspartate. ATP + L-Aspartate <=> ADP + 4-Phospho-L-aspartate (R00480, EC 2.7.2.4). Catalysed by aspartate kinase: CICLE_v10014778mg; bifunctional aspartokinase / homoserine dehydrogenase 1: CICLE_v10023926mg, CICLE_v10018756mg.
2) 4-Phospho-L-aspartate => L-Aspartate 4-semialdehyde. L-Aspartate 4-semialdehyde + Orthophosphate + NADP+ <=> 4-Phospho-L-aspartate + NADPH + H+ (R02291, EC 1.2.1.11). Catalysed by aspartate-semialdehyde dehydrogenase: CICLE_v10015633mg.
3) L-Aspartate 4-semialdehyde <=> L-Homoserine. L-Homoserine + NAD+ <=> L-Aspartate 4-semialdehyde + NADH + H+ (R01773, EC 1.1.1.3). Catalysed by bifunctional aspartokinase / homoserine dehydrogenase 1: CICLE_v10023926mg, CICLE_v10018756mg. Alternatively: L-Homoserine + NADP+ <=> L-Aspartate 4-semialdehyde + NADPH + H+ (R01775, EC 1.1.1.3). Catalysed by bifunctional aspartokinase / homoserine dehydrogenase 1: CICLE_v10023926mg, CICLE_v10018756mg.
4) L-Homoserine <=> O-Succinyl-L-homoserine. Reaction R01777. No gene is listed for this step.
5) O-Succinyl-L-homoserine => L-Cystathionine. O-Succinyl-L-homoserine + L-Cysteine <=> L-Cystathionine + Succinate (R03260, EC 2.5.1.48). Catalysed by cystathionine gamma-synthase: CICLE_v10011434mg.
6) From the product of step 3: L-Homoserine => O-Phospho-L-homoserine. ATP + L-Homoserine <=> ADP + O-Phospho-L-homoserine (R01771, EC 2.7.1.39). Catalysed by homoserine kinase: CICLE_v10028700mg.
7) O-Phospho-L-homoserine => L-Cystathionine. Reaction R13363. No gene is listed for this step.
8) L-Cystathionine => L-Homocysteine. L-Cystathionine + H2O <=> L-Homocysteine + Ammonia + Pyruvate (R01286, EC 4.4.1.13). Catalysed by cysteine-S-conjugate beta-lyase: CICLE_v10020055mg.
9) L-Homocysteine => L-Methionine. 5-Methyltetrahydropteroyltri-L-glutamate + L-Homocysteine <=> Tetrahydropteroyltri-L-glutamate + L-Methionine (R04405, EC 2.1.1.14). Catalysed by 5-methyltetrahydropteroyltriglutamate--homocysteine methyltransferase: CICLE_v10018965mg, CICLE_v10014233mg, CICLE_v10018921mg.

Methionine degradation (module M00035, partly present)
1) L-Methionine => S-Adenosyl-L-methionine. Reaction R00177 (CICLE_v10020504mg, CICLE_v10005146mg, CICLE_v10028614mg, CICLE_v10011912mg), as in step 1 of module M00368.
2) S-Adenosyl-L-methionine => S-Adenosyl-L-homocysteine. S-Adenosyl-L-methionine + DNA cytosine <=> S-Adenosyl-L-homocysteine + 5-Methylcytosine in DNA (R04858, EC 2.1.1.37). Catalysed by DNA (cytosine-5)-methyltransferase 1: CICLE_v100004871m, CICLE_v10000251mg, CICLE_v10027585mg, CICLE_v10014232mg; DNA (cytosine-5)-methyltransferase 3: CICLE_v10000070mg.
3) S-Adenosyl-L-homocysteine => L-Homocysteine. S-Adenosyl-L-homocysteine + H2O <=> Adenosine + L-Homocysteine (R00192, EC 3.13.2.1). Catalysed by adenosylhomocysteinase: CICLE_v10004852mg, CICLE_v10023569mg.
4) L-Serine + L-Homocysteine => L-Cystathionine. Reaction R01290. No gene is listed for this step.

Further reactions
L-Methionine => Methanethiol. L-Methionine + H2O <=> Methanethiol + Ammonia + 2-Oxobutanoate (R00654, EC 4.4.1.11). Catalysed by methionine-gamma-lyase: CICLE_v10020136mg.
L-Methionine => 4-Methylthio-2-oxobutanoic acid. L-Methionine + Indolepyruvate <=> 4-Methylthio-2-oxobutanoic acid + L-Tryptophan (R12055, EC 2.6.1.-). Catalysed by aromatic aminotransferase: CICLE_v10025775mg.
S-Adenosyl-L-methionine => Nicotianamine + 5'-Methylthioadenosine. 3 S-Adenosyl-L-methionine <=> 3 5'-Methylthioadenosine + Nicotianamine (R00075, EC 2.5.1.43). Catalysed by nicotianamine synthase: CICLE_v10001872mg, CICLE_v10010452mg, CICLE_v10010369mg, CICLE_v10010328mg, CICLE_v10010757mg.
1,2-Dihydroxy-5-(methylthio)pent-1-en-3-one => 3-(Methylthio)propanoate. 1,2-Dihydroxy-5-(methylthio)pent-1-en-3-one + Oxygen <=> 3-(Methylthio)propanoate + Formate + CO (R07363, EC 1.13.11.53). Catalysed by 1,2-dihydroxy-3-keto-5-methylthiopentene dioxygenase: CICLE_v10006993mg, CICLE_v10005931mg.
L-Homocysteine => L-Methionine. S-Methyl-L-methionine + L-Homocysteine <=> 2 L-Methionine (R11063, EC 2.1.1.10). Catalysed by homocysteine S-methyltransferase: CICLE_v10032092mg, CICLE_v10005328mg, CICLE_v10020605mg.
O-Acetyl-L-homoserine => L-Homocysteine. O-Acetyl-L-homoserine + Thiosulfate + Thioredoxin + H+ <=> L-Homocysteine + Sulfite + Thioredoxin disulfide + Acetate (R02026). Catalysed by cystathionine gamma-synthase: CICLE_v10011434mg.
O-Acetyl-L-homoserine => L-Cystathionine. O-Acetyl-L-homoserine + L-Cysteine <=> L-Cystathionine + Acetate (R03217, EC 2.5.1.48). Catalysed by cystathionine gamma-synthase: CICLE_v10011434mg.
O-Succinyl-L-homoserine => 2-Oxobutanoate. O-Succinyl-L-homoserine + H2O <=> 2-Oxobutanoate + Succinate + Ammonia (R00999, EC 2.5.1.48). Catalysed by cystathionine gamma-synthase: CICLE_v10011434mg.
2-Oxobutanoate <=> (S)-2-Aminobutanoate. (S)-2-Aminobutanoate + 2-Oxoglutarate <=> 2-Oxobutanoate + L-Glutamate (R10991, EC 2.6.1.42). Catalysed by branched-chain amino acid aminotransferase: CICLE_v10025674mg, CICLE_v10030144mg, CICLE_v10028774mg, CICLE_v10030135mg, CICLE_v10001439mg, CICLE_v10001429mg, CICLE_v10029938mg.
(S)-2-Aminobutanoate => gamma-L-Glutamyl-L-2-aminobutyrate. ATP + L-Glutamate + (S)-2-Aminobutanoate <=> ADP + Orthophosphate + gamma-L-Glutamyl-L-2-aminobutyrate (R10993, EC 6.3.2.2). Catalysed by glutamate---cysteine ligase: CICLE_v10019696mg.
gamma-L-Glutamyl-L-2-aminobutyrate => Ophthalmate. ATP + gamma-L-Glutamyl-L-2-aminobutyrate + Glycine <=> ADP + Orthophosphate + Ophthalmate (R10994, EC 6.3.2.3). Catalysed by glutathione synthase: CICLE_v10000728mg.
2-Oxobutanoate <=> (S)-2-Aminobutanoate. L-Alanine + 2-Oxobutanoate <=> Pyruvate + (S)-2-Aminobutanoate (R10992, EC 2.6.1.44). Catalysed by alanine-glyoxylate transaminase / (R)-3-amino-2-methylpropionate-pyruvate transaminase: CICLE_v10025514mg, CICLE_v10011621mg.
O-Succinyl-L-homoserine => L-Homocysteine. O-Succinyl-L-homoserine + Hydrogen sulfide <=> L-Homocysteine + Succinate (R01288, EC 2.5.1.48). Catalysed by cystathionine gamma-synthase: CICLE_v10011434mg.
L-Cysteine <=> Pyruvate. L-Cysteine + H2O <=> Hydrogen sulfide + Pyruvate + Ammonia (R00782, EC 4.4.1.13, 4.4.1.28). Catalysed by cysteine-S-conjugate beta-lyase: CICLE_v10020055mg; L-cysteine desulfhydrase: CICLE_v10013630mg, CICLE_v10013565mg, CICLE_v10020107mg, CICLE_v10011696mg.
3-Sulfino-L-alanine => 3-Sulfinylpyruvate. 3-Sulfino-L-alanine + 2-Oxoglutarate <=> 3-Sulfinylpyruvate + L-Glutamate (R02619, EC 2.6.1.1). Catalysed by aspartate aminotransferase, chloroplastic: CICLE_v10008224mg; aspartate aminotransferase, cytoplasmic: CICLE_v10008274mg, CICLE_v10010704mg, CICLE_v10008489mg; aspartate aminotransferase, mitochondrial: CICLE_v10015347mg, CICLE_v10011760mg.
Mercaptopyruvate => 3-Mercaptolactate. 3-Mercaptolactate + NAD+ <=> Mercaptopyruvate + NADH + H+ (R03104, EC 1.1.1.27). Catalysed by L-lactate dehydrogenase: CICLE_v10020910mg.
Mercaptopyruvate => Pyruvate. Mercaptopyruvate + Thioredoxin <=> Hydrogen sulfide + Pyruvate + Thioredoxin disulfide (R03105, EC 2.8.1.2). Catalysed by thiosulfate/3-mercaptopyruvate sulfurtransferase: CICLE_v10005196mg.
L-Cysteine <=> Mercaptopyruvate. L-Cysteine + 2-Oxoglutarate <=> Mercaptopyruvate + Glutamate (R00896, EC 2.6.1.1). Catalysed by aspartate aminotransferase, chloroplastic: CICLE_v10008224mg; aspartate aminotransferase, cytoplasmic: CICLE_v10008274mg, CICLE_v10010704mg, CICLE_v10008489mg; aspartate aminotransferase, mitochondrial: CICLE_v10015347mg, CICLE_v10011760mg.
L-Cysteate <=> 3-Sulfopyruvate. L-Cysteate + 2-Oxoglutarate <=> 3-Sulfopyruvate + L-Glutamate (R02433, EC 2.6.1.1). Catalysed by aspartate aminotransferase, chloroplastic: CICLE_v10008224mg; aspartate aminotransferase, cytoplasmic: CICLE_v10008274mg, CICLE_v10010704mg, CICLE_v10008489mg; aspartate aminotransferase, mitochondrial: CICLE_v10015347mg, CICLE_v10011760mg.
D-Cysteine => Pyruvate. D-Cysteine + H2O <=> Hydrogen sulfide + Ammonia + Pyruvate (R01874, EC 4.4.1.15). Catalysed by D-cysteine desulfhydrase: CICLE_v100243011m, CICLE_v10031545mg.
L-Cystine => Thiocysteine. L-Cystine + H2O <=> Pyruvate + Ammonia + Thiocysteine (R02408, EC 4.4.1.13). Catalysed by cysteine-S-conjugate beta-lyase: CICLE_v10020055mg.
O-Phospho-L-serine <=> 3-Phosphonooxypyruvate. O-Phospho-L-serine + 2-Oxoglutarate <=> 3-Phosphonooxypyruvate + L-Glutamate (R04173, EC 2.6.1.52). Catalysed by phosphoserine aminotransferase: CICLE_v10025659mg.
3-Phosphonooxypyruvate <=> 3-Phospho-D-glycerate. 3-Phospho-D-glycerate + NAD+ <=> 3-Phosphonooxypyruvate + NADH + H+ (R01513, EC 1.1.1.95). Catalysed by D-3-phosphoglycerate dehydrogenase / 2-oxoglutarate reductase: CICLE_v10028055mg, CICLE_v10000651mg, CICLE_v10025148mg.
O-Phospho-L-serine => L-Cysteine. O-Phospho-L-serine + Hydrogen sulfide <=> L-Cysteine + Orthophosphate (R07274, EC 2.5.1.47). Catalysed by cysteine synthase: CICLE_v10020519mg, CICLE_v10003488mg, CICLE_v10005422mg, CICLE_v10008354mg, CICLE_v10002218mg, CICLE_v10001821mg, CICLE_v10001835mg, CICLE_v10001793mg, CICLE_v10003223mg.
O-Acetyl-L-serine => S-Sulfo-L-cysteine. O-Acetyl-L-serine + Thiosulfate <=> S-Sulfo-L-cysteine + Acetate (R03132, EC 2.5.1.144). Catalysed by S-sulfo-L-cysteine synthase (O-acetyl-L-serine-dependent): CICLE_v10031768mg.
(2R)-3-Sulfolactate <=> 3-Sulfopyruvate. (2R)-3-Sulfolactate + NAD+ <=> 3-Sulfopyruvate + NADH + H+ (R07136, EC 1.1.1.37). Catalysed by malate dehydrogenase: CICLE_v10005394mg, CICLE_v10021075mg; malate dehydrogenase: CICLE_v10008562mg, CICLE_v10028730mg, CICLE_v10025945mg, CICLE_v10016114mg, CICLE_v10020378mg.

Modules complete in this genome
Cysteine biosynthesis, serine => cysteine (M00021)
Ethylene biosynthesis, methionine => ethylene (M00368)
